Organism: Capsicum annuum
Source: MapMan bin assignment (PLAZA 5.0)

Component NDUFB1 (1):
CAN.G337.28

Component NDUFB2 (1):
CAN.G311.105

Component NDUFB3 (1):
CAN.G1379.7

Component NDUFB7 (1):
CAN.G458.10

Component NDUFB8 (1):
CAN.G1218.6

Component NDUFB9 (1):
CAN.G170.100

Component NDUFB10 (4):
CAN.G121.2, CAN.G519.12, CAN.G790.56, CAN.G133.16

Component NDUFB11 (1):
CAN.G358.117

MapMan bin: Cellular respiration > oxidative phosphorylation > NADH dehydrogenase complex > non-core modules > beta subcomplex
Identifier: 2.4.1.4.2
Parent bin: Cellular respiration > oxidative phosphorylation > NADH dehydrogenase complex > non-core modules
Child terms with annotated genes: Cellular respiration > oxidative phosphorylation > NADH dehydrogenase complex > non-core modules > beta subcomplex > component NDUFB1 (1); Cellular respiration > oxidative phosphorylation > NADH dehydrogenase complex > non-core modules > beta subcomplex > component NDUFB2 (1); Cellular respiration > oxidative phosphorylation > NADH dehydrogenase complex > non-core modules > beta subcomplex > component NDUFB3 (1); Cellular respiration > oxidative phosphorylation > NADH dehydrogenase complex > non-core modules > beta subcomplex > component NDUFB7 (1); Cellular respiration > oxidative phosphorylation > NADH dehydrogenase complex > non-core modules > beta subcomplex > component NDUFB8 (1); Cellular respiration > oxidative phosphorylation > NADH dehydrogenase complex > non-core modules > beta subcomplex > component NDUFB9 (1); Cellular respiration > oxidative phosphorylation > NADH dehydrogenase complex > non-core modules > beta subcomplex > component NDUFB10 (4); Cellular respiration > oxidative phosphorylation > NADH dehydrogenase complex > non-core modules > beta subcomplex > component NDUFB11 (1)
